A KEGG organism pathway
Organism: Echinococcus granulosus (hydatid tapeworm) (Eukaryotes > Animals > other Protostomes > Flatworms)
Projected from a reference pathway through KEGG orthologs, so not all of it need apply to this organism.
Only part of this genome's gene assignments is listed here.

[Reaction sequence 1]
Step 1: D-Mannose => D-Mannose 6-phosphate. ATP + D-Mannose <=> ADP + D-Mannose 6-phosphate (R01326, EC 2.7.1.1). Catalysed by hexokinase: EGR_00990, EGR_01003, EGR_05849, EGR_05852.
Step 2: D-Mannose 6-phosphate <=> D-Mannose 1-phosphate (R01818, EC 5.4.2.8). Catalysed by phosphomannomutase: EGR_06847.
Step 3: D-Mannose 1-phosphate => GDP-mannose. GTP + D-Mannose 1-phosphate <=> Diphosphate + GDP-mannose (R00885, EC 2.7.7.13). Catalysed by mannose-1-phosphate guanylyltransferase: EGR_02630, EGR_06148, EGR_08856.

[Reaction sequence 2]
Step 1: GDP-mannose => GDP-4-dehydro-6-deoxy-D-mannose. GDP-mannose <=> GDP-4-dehydro-6-deoxy-D-mannose + H2O (R00888, EC 4.2.1.47). Catalysed by GDPmannose 4,6-dehydratase: EGR_09929.
Step 2: GDP-4-dehydro-6-deoxy-D-mannose => GDP-L-fucose. GDP-L-fucose + NADP+ <=> GDP-4-dehydro-6-deoxy-D-mannose + NADPH + H+ (R05692, EC 1.1.1.271). Catalysed by GDP-L-fucose synthase: EGR_01085.

[Further reactions]
  D-Fructose 6-phosphate <=> D-Mannose 6-phosphate. D-Mannose 6-phosphate <=> D-Fructose 6-phosphate (R00772, EC 5.3.1.8). Catalysed by mannose-6-phosphate isomerase: EGR_07289.
  D-Fructose => D-Fructose 6-phosphate. ATP + D-Fructose <=> ADP + D-Fructose 6-phosphate (R00760, EC 2.7.1.1). Catalysed by hexokinase: EGR_00990, EGR_01003, EGR_05849, EGR_05852.
  D-Fructose 6-phosphate => D-Fructose 1,6-bisphosphate. ATP + D-Fructose 6-phosphate <=> ADP + D-Fructose 1,6-bisphosphate (R00756, EC 2.7.1.11). Catalysed by 6-phosphofructokinase 1: EGR_07554.
  D-Fructose 1,6-bisphosphate => D-Fructose 6-phosphate. D-Fructose 1,6-bisphosphate + H2O <=> D-Fructose 6-phosphate + Orthophosphate (R00762, EC 3.1.3.11). Catalysed by fructose-1,6-bisphosphatase I: EGR_07106.
  D-Fructose 1,6-bisphosphate <=> D-Glyceraldehyde 3-phosphate. D-Fructose 1,6-bisphosphate <=> Glycerone phosphate + D-Glyceraldehyde 3-phosphate (R01068, EC 4.1.2.13). Catalysed by fructose-bisphosphate aldolase, class I: EGR_00458, EGR_00968, EGR_00969, EGR_02622.
  D-Glyceraldehyde 3-phosphate <=> Glycerone phosphate (R01015, EC 5.3.1.1). Catalysed by triosephosphate isomerase (TIM): EGR_08633.
  D-Fructose 1-phosphate <=> Glycerone phosphate + D-Glyceraldehyde (R02568, EC 4.1.2.13). Catalysed by fructose-bisphosphate aldolase, class I: EGR_00458, EGR_00968, EGR_00969, EGR_02622.

This pathway is Fructose and mannose metabolism - Echinococcus granulosus (hydatid tapeworm).
KEGG pathway egl00051
Class: Metabolism > Carbohydrate metabolism

[Modules complete in this genome]
  GDP-L-Fuc biosynthesis, GDP-Man => GDP-L-Fuc (M01016)
  GDP-Man biosynthesis, Man => GDP-Man (M01015)
  GDP-Man biosynthesis, Fru-6P => GDP-Man (M01000)
